One subsystem of EMBL GEMs Paeniglutamicibacter antarcticus W2, a genome-scale metabolic model of Paeniglutamicibacter antarcticus W2: 21 reactions and 22 genes.
The model file names no subsystems; reactions are grouped by the subsystem or pathway that their identifiers have in BiGG, VMH, KEGG or MetaCyc, so a group may be only a fragment of its pathway.

reaction | equation | compartment | EC | gene rule | PMID
Adenylosuccinate synthase | L-Aspartate + GTP + IMP => N6-(1,2-Dicarboxyethyl)-AMP + GDP + 2 H+ + Phosphate | cytosol | 6.3.4.4 | WP_068735815.1 | -
Adenylsuccinate lyase | N6-(1,2-Dicarboxyethyl)-AMP <=> AMP + Fumarate | cytosol | 4.3.2.2 | WP_068734429.1 | -
Adenylosuccinate lyase | (S)-2-[5-Amino-1-(5-phospho-D-ribosyl)imidazole-4-carboxamido]succinate <=> 5-Amino-1-(5-Phospho-D-ribosyl)imidazole-4-carboxamide + Fumarate | cytosol | 4.3.2.2 | WP_068734429.1 | -
Phosphoribosylaminoimidazolecarboxamide formyltransferase | 10-Formyltetrahydrofolate + 5-Amino-1-(5-Phospho-D-ribosyl)imidazole-4-carboxamide <=> 5-Formamido-1-(5-phospho-D-ribosyl)imidazole-4-carboxamide + 5,6,7,8-Tetrahydrofolate | cytosol | 2.1.2.3 | WP_068736995.1 | -
IMP cyclohydrolase | H2O + IMP <=> 5-Formamido-1-(5-phospho-D-ribosyl)imidazole-4-carboxamide | cytosol | 3.5.4.10 | WP_068736995.1 | -
Phosphoribosylglycinamide formyltransferase | 10-Formyltetrahydrofolate + N1-(5-Phospho-D-ribosyl)glycinamide <=> N2-Formyl-N1-(5-phospho-D-ribosyl)glycinamide + H+ + 5,6,7,8-Tetrahydrofolate | cytosol | 2.1.2.2 | WP_068735023.1 | -
Phosphoribosylformylglycinamidine synthase | ATP + N2-Formyl-N1-(5-phospho-D-ribosyl)glycinamide + L-Glutamine + H2O => ADP + 2-(Formamido)-N1-(5-phospho-D-ribosyl)acetamidine + L-Glutamate + H+ + Phosphate | cytosol | 6.3.5.3 | WP_068735887.1 and WP_068735998.1 | -
Phosphoribosylaminoimidazole synthase | ATP + 2-(Formamido)-N1-(5-phospho-D-ribosyl)acetamidine => ADP + 5-amino-1-(5-phospho-D-ribosyl)imidazole + 2 H+ + Phosphate | cytosol | 6.3.3.1 | WP_068737543.1 | -
Aspartate carbamoyltransferase | L-Aspartate + Carbamoyl phosphate => N-Carbamoyl-L-aspartate + H+ + Phosphate | cytosol | 2.1.3.2 | WP_068734541.1 | -
Dihydroorotase | (S)-Dihydroorotate + H2O <=> N-Carbamoyl-L-aspartate + H+ | cytosol | 3.5.2.3 | WP_068734543.1 | -
CTP synthase (glutamine) | ATP + L-Glutamine + H2O + UTP => ADP + CTP + L-Glutamate + 2 H+ + Phosphate | cytosol | 6.3.4.2 | WP_068731883.1 | -
Dihydoorotic acid dehydrogenase (quinone8) | (S)-Dihydroorotate + Ubiquinone-8 => Orotate + Ubiquinol-8 | cytosol | - | WP_068734634.1 | -
Orotate phosphoribosyltransferase | Orotidine 5'-phosphate + Diphosphate <=> Orotate + 5-Phospho-alpha-D-ribose 1-diphosphate | cytosol | 2.4.2.10 | WP_068735779.1 | -
Glutamine phosphoribosyldiphosphate amidotransferase | L-Glutamine + H2O + 5-Phospho-alpha-D-ribose 1-diphosphate => L-Glutamate + Diphosphate + 5-Phospho-beta-D-ribosylamine | cytosol | 2.4.2.14 | WP_068732236.1 or WP_068737542.1 | -
Phosphoribosylglycinamide synthase | ATP + Glycine + 5-Phospho-beta-D-ribosylamine <=> ADP + N1-(5-Phospho-D-ribosyl)glycinamide + H+ + Phosphate | cytosol | 6.3.4.13 | WP_068737531.1 | -
Dihydroorotic acid (menaquinone-8) | (S)-Dihydroorotate + Menaquinone 8 => Menaquinol 8 + Orotate | cytosol | - | WP_068734634.1 | -
IMP dehydrogenase | H2O + IMP + Nicotinamide adenine dinucleotide => H+ + Nicotinamide adenine dinucleotide - reduced + Xanthosine 5'-phosphate | cytosol | 1.1.1.205 | WP_068731659.1 and WP_068731667.1 and WP_068733686.1 | -
GMP synthase | ATP + Ammonium + Xanthosine 5'-phosphate => AMP + GMP + 2 H+ + Diphosphate | cytosol | 6.3.5.2 | WP_068737192.1 | -
GMP synthase | ATP + L-Glutamine + H2O + Xanthosine 5'-phosphate => AMP + L-Glutamate + GMP + 2 H+ + Diphosphate | cytosol | 6.3.5.2 | WP_068731673.1 or WP_068737192.1 | -
Orotidine-5'-phosphate decarboxylase | H+ + Orotidine 5'-phosphate => CO2 + UMP | cytosol | 4.1.1.23 | WP_068734683.1 | -
Phosphoribosylaminoimidazolesuccinocarboxamide synthase | 5-amino-1-(5-phospho-D-ribosyl)imidazole-4-carboxylate + L-Aspartate + ATP => (S)-2-[5-Amino-1-(5-phospho-D-ribosyl)imidazole-4-carboxamido]succinate + ADP + H+ + Phosphate | cytosol | 6.3.2.6 | WP_068737529.1 | -

Subsystem: Purine and Pyrimidine Biosynthesis